# sbp5 targets

Organism: Zea mays
Source: PlantRegMap
Method: promoter motif matches that lie in conserved elements or pass the FunTFBS conservation filter

Targets with a functional binding site (FunTFBS) (2):
GRMZM2G024231, GRMZM2G038640

Targets with a motif in a conserved element (4):
GRMZM2G065105 GRMZM2G102218 GRMZM2G154016 GRMZM5G897473

Transcription factor gene: GRMZM2G061734
Family: SBP
Product: SBP-transcription factor 5
